L-histidine degradation into L-glutamate in Calidithermus roseus

Class: Amino-acid degradation. Proteins placed by automatic annotation (unreviewed entries).

Sub-pathway: N-formimidoyl-L-glutamate from L-histidine
Step 1 of 3: histidine ammonia-lyase (EC 4.3.1.3). Genes: hutH (Mrose_01671, A0A399ET35)
  L-histidine = trans-urocanate + NH4(+) [RHEA:21232]
Step 2 of 3: urocanate hydratase (EC 4.2.1.49). Genes: hutU (Mrose_01673, A0A399EVV7)
  4-imidazolone-5-propanoate = trans-urocanate + H2O [RHEA:13101]
Step 3 of 3: imidazolonepropionase (EC 3.5.2.7). Genes: hutI (Mrose_01674, A0A399ESZ5)
  4-imidazolone-5-propanoate + H2O = N-formimidoyl-L-glutamate [RHEA:23660]
